AGORA2 Yokenella regensburgei ATCC 43003: Nucleotide salvage pathway
Organism: Yokenella regensburgei ATCC 43003
4 reactions and 5 genes.

reaction | equation | compartment | EC | gene rule | PMID
ADPT: Adenine Phosphoribosyltransferase | Adenine + 5-Phospho-alpha-D-ribose 1-diphosphate -> AMP + Diphosphate | cytosol | 2.4.2.7, 2.4.2.8 | g.23117.CDS.2571 | -
GUAPRT: Guanine Phosphoribosyltransferase | Guanine + 5-Phospho-alpha-D-ribose 1-diphosphate -> GMP + Diphosphate | cytosol | 2.4.2.22, 2.4.2.7, 2.4.2.8 | (g.23117.CDS.467 or g.23117.CDS.4285) or g.23117.CDS.2475 | -
HXPRT: Hypoxanthine Phosphoribosyltransferase (Hypoxanthine) | Hypoxanthine + 5-Phospho-alpha-D-ribose 1-diphosphate -> IMP + Diphosphate | cytosol | 2.4.2.8 | g.23117.CDS.4285 or g.23117.CDS.467 | -
UPPRT: uracil phosphoribosyltransferase | 5-Phospho-alpha-D-ribose 1-diphosphate + uracil -> Diphosphate + UMP | cytosol | 2.4.2.9 | g.23117.CDS.3943 and unknown gene | -